EMBL GEMs Rugamonas rubra ATCC 43154: Fatty Acid Degradation
Organism: Rugamonas rubra ATCC 43154
3 reactions and 5 genes.
The model file names no subsystems; reactions are grouped by the subsystem or pathway that their identifiers have in BiGG, VMH, KEGG or MetaCyc, so a group may be only a fragment of its pathway.

1. Acyl-CoA dehydrogenase (butanoyl-CoA), EC 1.3.99.2
   Crotonoyl-CoA + H+ + NADH → Butanoyl-CoA + NAD+  (cytosol)
   Genes: WP_093386348.1 or WP_093386700.1 or WP_093389668.1

2. Acyl-CoA dehydrogenase (hexanoyl-CoA), EC 1.3.1.44
   H+ + Trans-Hex-2-enoyl-CoA + NADH → Hexanoyl-CoA (n-C6:0CoA) + NAD+  (cytosol)
   Genes: WP_093386348.1 or WP_093389668.1

3. Fatty acid  CoA ligase  tetradecanoate
   ATP + CoA + Tetradecanoate (n-C14:0) → AMP + Diphosphate + Tetradecanoyl-CoA (n-C14:0CoA)  (cytosol)
   Genes: WP_093383157.1 or WP_093387687.1

Genes: WP_093386348.1, WP_093386700.1, WP_093389668.1, WP_093383157.1, WP_093387687.1